Organism: Zoysia japonica ssp. nagirizaki
Source: MapMan bin assignment (PLAZA 5.0)

TON1-TRM-PP2A (TTP) band formation complex (11):
Zjn_sc00016.1.g04260.1.sm.mkhc, Zjn_sc00028.1.g04550.1.sm.mkhc, Zjn_sc00028.1.g04560.1.am.mkhc, Zjn_sc00044.1.g01180.1.sm.mkhc, Zjn_sc00045.1.g00620.1.sm.mkhc, Zjn_sc00047.1.g03000.1.sm.mkhc, Zjn_sc00069.1.g02890.1.sm.mkhc, Zjn_sc00084.1.g00840.1.sm.mk, Zjn_sc00095.1.g00350.1.cf.mkhc, Zjn_sc00190.1.g00010.1.sm.mkhc, Zjn_sc00190.1.g00050.1.am.mkhc

Mitosis division plane protein (2):
Zjn_sc00020.1.g03880.1.am.mk Zjn_sc00017.1.g05830.1.sm.mk

Orientation regulator (1):
Zjn_sc00056.1.g01860.1.sm.mkhc

Motor protein (1):
Zjn_sc00162.1.g00260.1.am.mkhc

MapMan bin: Cell cycle organisation > cytokinesis > preprophase microtubule organization
Identifier: 13.4.1
Parent bin: Cell cycle organisation > cytokinesis
Child terms with annotated genes: Cell cycle organisation > cytokinesis > preprophase microtubule organization > TON1-TRM-PP2A (TTP) preprophase band formation complex (11); Cell cycle organisation > cytokinesis > preprophase microtubule organization > mitosis division plane protein (TAN1) (2); Cell cycle organisation > cytokinesis > preprophase microtubule organization > microtubule orientation regulator (CLASP) (1); Cell cycle organisation > cytokinesis > preprophase microtubule organization > microtubule-based motor protein (Kinesin-14) (1)
